Pentose phosphate pathway in unclassified Lachnoclostridium (metagenomic species pangenome msp_0750)
Subsystem of Gut microbiome atlas model msp_0750, a genome-scale metabolic model of unclassified Lachnoclostridium (metagenomic species pangenome msp_0750). It holds 15 reactions.
The model file names no subsystems; reactions are grouped by the subsystem or pathway that their identifiers have in BiGG, VMH, KEGG or MetaCyc, so a group may be only a fragment of its pathway.

1. ATP:D-ribose 5-phosphotransferase (rxn00772), EC 2.7.1.15
   ATP + D-Ribose => ADP + ribose-5-phosphate  (cytosol)

2. ATP:D-ribose-5-phosphate pyrophosphotransferase (rxn00770), EC 2.7.6.1
   ATP + ribose-5-phosphate => AMP + PRPP  (cytosol)

3. D-Ribose-5-phosphate ketol-isomerase (rxn00777), EC 5.3.1.6
   ribose-5-phosphate <=> D-Ribulose5-phosphate  (cytosol)

4. D-Ribulose-5-phosphate 3-epimerase (rxn01116), EC 5.1.3.1
   D-Ribulose5-phosphate <=> D-Xylulose5-phosphate  (cytosol)

5. D-arabino-3-Hexulose 6-phosphate formaldehyde-lyase (rxn03643), EC 4.1.2.-
   Formaldehyde + D-Ribulose5-phosphate => D-arabino-6-Phospho-hex-3-ulose  (cytosol)

6. D-Ribose 1,5-phosphomutase (rxn00778), EC 5.4.2.2, 5.4.2.7
   Ribose 1-phosphate <=> ribose-5-phosphate  (cytosol)

7. ATP:2-dehydro-3-deoxy-D-gluconate 6-phosphotransferase (rxn01123), EC 2.7.1.45
   ATP + 2-keto-3-deoxygluconate => ADP + 2-Keto-3-deoxy-6-phosphogluconate  (cytosol)

8. 2-dehydro-3-deoxy-D-gluconate-6-phosphate (rxn03884), EC 4.1.2.14
   2-Keto-3-deoxy-6-phosphogluconate <=> Pyruvate + Glyceraldehyde3-phosphate  (cytosol)

9. 2-Deoxy-D-ribose-5-phosphate acetaldehyde-lyase (rxn00784), EC 4.1.2.4
   deoxyribose-5-phosphate <=> Acetaldehyde + Glyceraldehyde3-phosphate  (cytosol)

10. Sedoheptulose-7-phosphate:D-glyceraldehyde-3-phosphate (rxn01200), EC 2.2.1.1
   Glyceraldehyde3-phosphate + Sedoheptulose7-phosphate => ribose-5-phosphate + D-Xylulose5-phosphate  (cytosol)

11. Sedoheptulose-7-phosphate:D-glyceraldehyde-3-phosphate (rxn01333), EC 2.2.1.2
   Glyceraldehyde3-phosphate + Sedoheptulose7-phosphate <=> D-fructose-6-phosphate + D-Erythrose4-phosphate  (cytosol)

12. 6-Phospho-D-glucono-1,5-lactone lactonohydrolase (rxn01476), EC 3.1.1.31
   H2O + 6-phospho-D-glucono-1-5-lactone => H+ + 6-Phospho-D-gluconate  (cytosol)

13. 2-Deoxy-D-ribose 1-phosphate 1,5-phosphomutase (rxn01986), EC 5.4.2.7
   deoxyribose-1-phosphate <=> deoxyribose-5-phosphate  (cytosol)

14. Deoxyribokinase (rxn01987), EC 2.7.1.15
   ADP + deoxyribose-5-phosphate <=> ATP + Thyminose  (cytosol)

15. glycerate kinase (rxn08647), EC 2.7.1.31
   ATP + Glycerate => ADP + 2-Phospho-D-glycerate  (cytosol)